Pathway: Tyrosine metabolism - Erwinia sorbitola
KEGG pathway erwi00350
Organism: Erwinia sorbitola (Prokaryotes > Bacteria > Enterobacteria > Erwinia)
The steps and any description are KEGG's general ones. This genome's genes are matched to them by orthology.
Class: Metabolism > Amino acid metabolism

Reactions
* L-Tyrosine <=> 3-(4-Hydroxyphenyl)pyruvate. L-Tyrosine + 2-Oxoglutarate <=> 3-(4-Hydroxyphenyl)pyruvate + L-Glutamate (R00734, EC 2.6.1.1, 2.6.1.57, 2.6.1.9). Catalysed by aspartate aminotransferase: GN242_07755; aspartate aminotransferase: GN242_13505; histidinol-phosphate aminotransferase: hisC (GN242_07265); aromatic-amino-acid transaminase: GN242_19485.
* Tyramine => 4-Hydroxyphenylacetaldehyde. Tyramine + H2O + Oxygen <=> 4-Hydroxyphenylacetaldehyde + Ammonia + Hydrogen peroxide (R02382, EC 1.4.3.-). Catalysed by tyramine oxidase subunit A: GN242_01055; tyramine oxidase subunit B: GN242_01045.
* 2,4-Dihydroxyhept-2-enedioate => Succinate semialdehyde. Succinate semialdehyde + Pyruvate <=> 2,4-Dihydroxyhept-2-enedioate (R01647, EC 4.1.2.52). Catalysed by 4-hydroxy-2-oxoheptanedioate aldolase: GN242_10090.
* Succinate semialdehyde => Succinate. Succinate semialdehyde + NAD+ + H2O <=> Succinate + NADH + H+ (R00713, EC 1.2.1.16). Catalysed by succinate-semialdehyde dehydrogenase / glutarate-semialdehyde dehydrogenase: GN242_08240, GN242_10085, GN242_13310.
* Succinate semialdehyde => Succinate. Succinate semialdehyde + NADP+ + H2O <=> Succinate + NADPH + H+ (R00714, EC 1.2.1.16, 1.2.1.79). Catalysed by succinate-semialdehyde dehydrogenase / glutarate-semialdehyde dehydrogenase: GN242_08240, GN242_10085, GN242_13310.
* Dopamine => 3,4-Dihydroxyphenylacetaldehyde. Dopamine + H2O + Oxygen <=> 3,4-Dihydroxyphenylacetaldehyde + Ammonia + Hydrogen peroxide (R04300, EC 1.4.3.-). Catalysed by tyramine oxidase subunit A: GN242_01055; tyramine oxidase subunit B: GN242_01045.
* 3,4-Dihydroxyphenylethyleneglycol <=> 3,4-Dihydroxymandelaldehyde. 3,4-Dihydroxyphenylethyleneglycol + NAD+ <=> 3,4-Dihydroxymandelaldehyde + NADH + H+ (R04880, EC 1.1.1.1). Catalysed by S-(hydroxymethyl)glutathione dehydrogenase / alcohol dehydrogenase: GN242_06855; acetaldehyde dehydrogenase / alcohol dehydrogenase: adhE (GN242_10915); alcohol dehydrogenase, propanol-preferring: adhP (GN242_10355).
